Pathway: Nitrogen metabolism - Ipomoea nil (Japanese morning glory)
KEGG pathway ini00910
Organism: Ipomoea nil (Japanese morning glory) (Eukaryotes > Plants > Eudicots > Morning-glory family)
Derived from the reference map by orthology, which does not show that the pathway is active here.
Class: Metabolism > Energy metabolism

The biological process of the nitrogen cycle is a complex interplay among different microorganisms catalyzing different reactions, where nitrogen is found in various oxidation states ranging from +5 in nitrate to -3 in ammonia. The core nitrogen cycle involves four reduction pathways and two oxidation pathways. Nitrogen fixation is the process of reducing atmospheric molecular nitrogen to ammonia, a biologically useful reduced form incorporated into amino acids and other vital compounds. The ability of fixing atmospheric nitrogen by the nitrogenase enzyme complex is present in restricted prokaryotes (diazotrophs). The other reduction pathways are assimilatory nitrate reduction and dissimilatory nitrate reduction both for conversion to ammonia, and denitrification. Denitrification is a respiration in which nitrate or nitrite is reduced as a terminal electron acceptor under low oxygen or anoxic conditions, producing gaseous nitrogen compounds (N2, NO and N2O) to the atmosphere. The two oxidation pathways are nitrification and anaerobic ammonium oxidation (anammox). Nitrification is the oxidation of ammonia (NH3) with oxygen into nitrite followed by the oxidation of nitrite into nitrate. The first step is performed by ammonia-oxidizing microorganisms (e.g., Nitrosomonas and Nitrosococcus) and the second step by nitrite-oxidizing microorganisms (e.g., Nitrobacter). Anammox is a biochemical process of oxidizing ammonium (NH4+) into dinitrogen gas (N2) using nitrite as an electron acceptor. It occurs in the anammoxosome, a membrane bound compartment inside the cytoplasm, of anammox bacteria (e.g., Planctomycetes).

Assimilatory nitrate reduction, nitrate => ammonia (module M00531, complete in this genome):
Step 1: Nitrate => Nitrite. Nitrite + NAD+ + H2O <=> Nitrate + NADH + H+ (R00794, EC 1.7.1.1, 1.7.1.2). Catalysed by nitrate reductase (NAD(P)H): 109176053. Alternatively: Nitrite + NADP+ + H2O <=> Nitrate + NADPH + H+ (R00796, EC 1.7.1.2, 1.7.1.3). Catalysed by nitrate reductase (NAD(P)H): 109176053.
Step 2: Nitrite => Ammonia. Ammonia + 2 H2O + 6 Oxidized ferredoxin <=> Nitrite + 6 Reduced ferredoxin + 6 H+ (R00790, EC 1.7.7.1). Catalysed by ferredoxin-nitrite reductase: 109162137, 109161365.

Further reactions:
Ammonia => L-Glutamine. ATP + L-Glutamate + Ammonia <=> ADP + Orthophosphate + L-Glutamine (R00253, EC 6.3.1.2). Catalysed by glutamine synthetase: 109169074, 109180381, 109177843, 109172635, 109153534, 109163112.
L-Glutamine => L-Glutamate. 2 L-Glutamate + 2 Oxidized ferredoxin <=> L-Glutamine + 2-Oxoglutarate + 2 Reduced ferredoxin + 2 H+ (R00021, EC 1.4.7.1). Catalysed by glutamate synthase (ferredoxin): 109161932.
L-Glutamate <=> Ammonia. L-Glutamate + NAD+ + H2O <=> 2-Oxoglutarate + Ammonia + NADH + H+ (R00243, EC 1.4.1.3). Catalysed by glutamate dehydrogenase (NAD(P)+): 109170031, 109150155, 109186186, 109146576, 109150511.
L-Glutamate <=> Ammonia. L-Glutamate + NADP+ + H2O <=> 2-Oxoglutarate + Ammonia + NADPH + H+ (R00248, EC 1.4.1.3, 1.4.1.4). Catalysed by glutamate dehydrogenase (NAD(P)+): 109170031, 109150155, 109186186, 109146576, 109150511; glutamate dehydrogenase (NADP+): 109187895.
L-Glutamine => L-Glutamate. 2 L-Glutamate + NAD+ <=> L-Glutamine + 2-Oxoglutarate + NADH + H+ (R00093, EC 1.4.1.14). Catalysed by glutamate synthase (NADH): 109183410.
CO2 => HCO3-. HCO3- + H+ <=> CO2 + H2O (R10092, EC 4.2.1.1). Catalysed by carbonic anhydrase: 109168659, 109158288, 109164887, 109180570, 109160115; carbonic anhydrase: 109181865, 109181866, 109183167, 109183168, 109175356, 109181941, 109183169, 109191009, 109191010, 109174241, 109173585, 109173596, 109153691, 109155191, 109163486, 109155230.
HCO3- + Cyanate => Carbamate. Cyanate + H+ + HCO3- <=> CO2 + Carbamate (R03546, EC 4.2.1.104). Catalysed by cyanate lyase: 109176457.
Formamide => Ammonia + Formate. Formamide + H2O <=> Formate + Ammonia (R00524, EC 3.5.1.49). Catalysed by formamidase: 109151898.

Other genes on the map:
109162323: high affinity nitrate transporter 2.5 [K02575]
109170867: high-affinity nitrate transporter 2.1-like [K02575]
109170874: high affinity nitrate transporter 2.4-like [K02575]
109170876: high affinity nitrate transporter 2.4-like [K02575]
109192792: high affinity nitrate transporter 2.4-like [K02575]
109153565: high affinity nitrate transporter 2.4-like [K02575]
109174289: high-affinity nitrate transporter 2.1-like [K02575]
109174290: high affinity nitrate transporter 2.4-like [K02575]
109180577: high affinity nitrate transporter 2.7 [K02575]
109181063: high affinity nitrate transporter 2.4-like [K02575]

Modules complete in this genome:
Assimilatory nitrate reduction, nitrate => ammonia (M00531)
